Biopterin metabolism in Homo sapiens
Subsystem of ecHepG2_batch (ecModels, ecHepG2), a genome-scale metabolic model of Homo sapiens. It holds 65 reactions and 7 genes.

- GTP [cytosol] + H2O [cytosol] + 0.0071225 prot_P30793 [extracellular] => 6-[(1S,2R)-1,2-dihydroxy-3-triphosphooxypropyl]-7,8-dihydropterin [cytosol] + formate [cytosol]. (No1), encoded by GCH1.
- 6-[(1S,2R)-1,2-dihydroxy-3-triphosphooxypropyl]-7,8-dihydropterin [cytosol] + 0.0086806 prot_Q03393 [extracellular] => 6-pyruvoyltetrahydropterin [cytosol] + triphosphate [cytosol]. (No1), encoded by PTS.
- 6-pyruvoyltetrahydropterin [cytosol] + 2 H+ [cytosol] + 2 NADPH [cytosol] + 0.00017253 prot_P35270 [extracellular] => 2 NADP+ [cytosol] + tetrahydrobiopterin [cytosol]. (No1), encoded by SPR.
- 2 NADP+ [cytosol] + tetrahydrobiopterin [cytosol] + 0.00017253 prot_P35270 [extracellular] => 6-pyruvoyltetrahydropterin [cytosol] + 2 H+ [cytosol] + 2 NADPH [cytosol]. (reversible) (No1), encoded by SPR.
- 6-pyruvoyltetrahydropterin [cytosol] + H+ [cytosol] + NADPH [cytosol] + 0.00017253 prot_P35270 [extracellular] => 6-lactoyl-5,6,7,8-tetrahydropterin [cytosol] + NADP+ [cytosol]. (No1), encoded by SPR.
- 6-lactoyl-5,6,7,8-tetrahydropterin [cytosol] + H+ [cytosol] + NADPH [cytosol] + 0.00017253 prot_P35270 [extracellular] => NADP+ [cytosol] + tetrahydrobiopterin [cytosol]. (No1), encoded by SPR.
- NADP+ [cytosol] + tetrahydrobiopterin [cytosol] + 1.3889e-06 prot_P09417 [extracellular] => dihydrobiopterin [cytosol] + H+ [cytosol] + NADPH [cytosol]. (reversible) (No1), encoded by QDPR.
- dihydrobiopterin [cytosol] + H+ [cytosol] + NADPH [cytosol] + 1.3889e-05 prot_P09417 [extracellular] => NADP+ [cytosol] + tetrahydrobiopterin [cytosol]. (No1), encoded by QDPR.
- 6-[(1S,2R)-1,2-dihydroxy-3-triphosphooxypropyl]-7,8-dihydropterin [cytosol] + 3 H2O [cytosol] + 2.8607e-07 prot_P05186 [extracellular] => dihydroneopterin [cytosol] + 3 Pi [cytosol]. (No1), encoded by ALPL.
- 6-[(1S,2R)-1,2-dihydroxy-3-triphosphooxypropyl]-7,8-dihydropterin [cytosol] + H2O [cytosol] + 0.0071225 prot_P30793 [extracellular] => 2,5-diamino-6-(5-triphosphoryl-3,4-trihydroxy-2-oxopentyl)-amino-4-oxopyrimidine [cytosol]. (reversible) (No1), encoded by GCH1.
- 2,5-diamino-6-(5-triphosphoryl-3,4-trihydroxy-2-oxopentyl)-amino-4-oxopyrimidine [cytosol] + 0.0071225 prot_P30793 [extracellular] => 6-[(1S,2R)-1,2-dihydroxy-3-triphosphooxypropyl]-7,8-dihydropterin [cytosol] + H2O [cytosol]. (No1), encoded by GCH1.
- 2,5-diamino-6-(5-triphosphoryl-3,4-trihydroxy-2-oxopentyl)-amino-4-oxopyrimidine [cytosol] + 0.0071225 prot_P30793 [extracellular] => 2,5-diaminopyrimidine nucleoside triphosphate [cytosol]. (No1), encoded by GCH1.
- 2,5-diaminopyrimidine nucleoside triphosphate [cytosol] + formate [cytosol] + 0.0071225 prot_P30793 [extracellular] => formamidopyrimidine nucleoside triphosphate [cytosol] + H2O [cytosol]. (No1), encoded by GCH1.
- formamidopyrimidine nucleoside triphosphate [cytosol] + H2O [cytosol] + 0.0071225 prot_P30793 [extracellular] => 2,5-diaminopyrimidine nucleoside triphosphate [cytosol] + formate [cytosol]. (reversible) (No1), encoded by GCH1.
- 2,5-diaminopyrimidine nucleoside triphosphate [cytosol] + 0.0071225 prot_P30793 [extracellular] => 2,5-diamino-6-(5-triphosphoryl-3,4-trihydroxy-2-oxopentyl)-amino-4-oxopyrimidine [cytosol]. (reversible) (No1), encoded by GCH1.
- GTP [nucleus] + H2O [nucleus] + 0.0071225 prot_P30793 [extracellular] => 6-[(1S,2R)-1,2-dihydroxy-3-triphosphooxypropyl]-7,8-dihydropterin [nucleus] + formate [nucleus]. (No1), encoded by GCH1.
- 6-[(1S,2R)-1,2-dihydroxy-3-triphosphooxypropyl]-7,8-dihydropterin [nucleus] + 0.0086806 prot_Q03393 [extracellular] => 6-pyruvoyltetrahydropterin [nucleus] + triphosphate [nucleus]. (No1), encoded by PTS.
- 6-pyruvoyltetrahydropterin [nucleus] + 2 H+ [nucleus] + 2 NADPH [nucleus] + 0.00017253 prot_P35270 [extracellular] => 2 NADP+ [nucleus] + tetrahydrobiopterin [nucleus]. (No1), encoded by SPR.
- 6-[(1S,2R)-1,2-dihydroxy-3-triphosphooxypropyl]-7,8-dihydropterin [nucleus] + H2O [nucleus] + 0.0071225 prot_P30793 [extracellular] => 2,5-diamino-6-(5-triphosphoryl-3,4-trihydroxy-2-oxopentyl)-amino-4-oxopyrimidine [nucleus]. (reversible) (No1), encoded by GCH1.
- 2,5-diamino-6-(5-triphosphoryl-3,4-trihydroxy-2-oxopentyl)-amino-4-oxopyrimidine [nucleus] + 0.0071225 prot_P30793 [extracellular] => 6-[(1S,2R)-1,2-dihydroxy-3-triphosphooxypropyl]-7,8-dihydropterin [nucleus] + H2O [nucleus]. (No1), encoded by GCH1.
- 2,5-diamino-6-(5-triphosphoryl-3,4-trihydroxy-2-oxopentyl)-amino-4-oxopyrimidine [nucleus] + 0.0071225 prot_P30793 [extracellular] => 2,5-diaminopyrimidine nucleoside triphosphate [nucleus]. (No1), encoded by GCH1.
- 2,5-diaminopyrimidine nucleoside triphosphate [nucleus] + formate [nucleus] + 0.0071225 prot_P30793 [extracellular] => formamidopyrimidine nucleoside triphosphate [nucleus] + H2O [nucleus]. (No1), encoded by GCH1.
- formamidopyrimidine nucleoside triphosphate [nucleus] + H2O [nucleus] + 0.0071225 prot_P30793 [extracellular] => 2,5-diaminopyrimidine nucleoside triphosphate [nucleus] + formate [nucleus]. (reversible) (No1), encoded by GCH1.
- 2,5-diaminopyrimidine nucleoside triphosphate [nucleus] + 0.0071225 prot_P30793 [extracellular] => 2,5-diamino-6-(5-triphosphoryl-3,4-trihydroxy-2-oxopentyl)-amino-4-oxopyrimidine [nucleus]. (reversible) (No1), encoded by GCH1.
- GTP [cytosol] + H2O [cytosol] + 0.0071225 prot_P30793 [extracellular] => formamidopyrimidine nucleoside triphosphate [cytosol]. (No1), encoded by GCH1.
- GTP [nucleus] + H2O [nucleus] + 0.0071225 prot_P30793 [extracellular] => formamidopyrimidine nucleoside triphosphate [nucleus]. (No1), encoded by GCH1.
- 4alpha-hydroxytetrahydrobiopterin => pmet_HMR_4539 in the cytosol. (arm), encoded by PCBD2 or PCBD1.
- pmet_HMR_4539 [cytosol] + 1.1574e-05 prot_Q9H0N5 [extracellular] => H2O [cytosol] + O2-4a-cyclic-tetrahydrobiopterin [cytosol]. (No1), encoded by PCBD2.
- O2-4a-cyclic-tetrahydrobiopterin => pmet_HMR_4541 in the cytosol. (arm), encoded by PCBD2 or PCBD1.
- 1.1574e-05 prot_Q9H0N5 [extracellular] + pmet_HMR_4541 [cytosol] => quinonoid dihydrobiopterin [cytosol]. (No1), encoded by PCBD2.
- quinonoid dihydrobiopterin => pmet_HMR_4541_REV in the cytosol. (reversible) (arm), encoded by PCBD2 or PCBD1.
- 1.1574e-05 prot_Q9H0N5 [extracellular] + pmet_HMR_4541_REV [cytosol] => O2-4a-cyclic-tetrahydrobiopterin [cytosol]. (reversible) (No1), encoded by PCBD2.
- H2O + O2-4a-cyclic-tetrahydrobiopterin => pmet_HMR_4539_REV in the cytosol. (reversible) (arm), encoded by PCBD2 or PCBD1.
- 1.1574e-05 prot_Q9H0N5 [extracellular] + pmet_HMR_4539_REV [cytosol] => 4alpha-hydroxytetrahydrobiopterin [cytosol]. (reversible) (No1), encoded by PCBD2.
- 4alpha-hydroxytetrahydrobiopterin => pmet_HMR_4543 in the cytosol. (arm), encoded by PCBD2 or PCBD1.
- 1.1574e-05 prot_Q9H0N5 [extracellular] + pmet_HMR_4543 [cytosol] => H2O [cytosol] + quinonoid dihydrobiopterin [cytosol]. (No1), encoded by PCBD2.
- H2O + quinonoid dihydrobiopterin => pmet_HMR_4543_REV in the cytosol. (reversible) (arm), encoded by PCBD2 or PCBD1.
- 1.1574e-05 prot_Q9H0N5 [extracellular] + pmet_HMR_4543_REV [cytosol] => 4alpha-hydroxytetrahydrobiopterin [cytosol]. (reversible) (No1), encoded by PCBD2.
- 4alpha-hydroxytetrahydrobiopterin => pmet_HMR_8538 in the cytosol. (arm), encoded by PCBD2 or PCBD1.
- 1.1574e-05 prot_Q9H0N5 [extracellular] + pmet_HMR_8538 [cytosol] => dihydrobiopterin [cytosol] + H2O [cytosol]. (No1), encoded by PCBD2.
- 1.1574e-05 prot_P61457 [extracellular] + pmet_HMR_8538 [cytosol] => dihydrobiopterin [cytosol] + H2O [cytosol]. (No2), encoded by PCBD1.
- 1.1574e-05 prot_P61457 [extracellular] + pmet_HMR_4543_REV [cytosol] => 4alpha-hydroxytetrahydrobiopterin [cytosol]. (reversible) (No2), encoded by PCBD1.
- 1.1574e-05 prot_P61457 [extracellular] + pmet_HMR_4543 [cytosol] => H2O [cytosol] + quinonoid dihydrobiopterin [cytosol]. (No2), encoded by PCBD1.
- 1.1574e-05 prot_P61457 [extracellular] + pmet_HMR_4539_REV [cytosol] => 4alpha-hydroxytetrahydrobiopterin [cytosol]. (reversible) (No2), encoded by PCBD1.
- 1.1574e-05 prot_P61457 [extracellular] + pmet_HMR_4541_REV [cytosol] => O2-4a-cyclic-tetrahydrobiopterin [cytosol]. (reversible) (No2), encoded by PCBD1.
- 1.1574e-05 prot_P61457 [extracellular] + pmet_HMR_4541 [cytosol] => quinonoid dihydrobiopterin [cytosol]. (No2), encoded by PCBD1.
- pmet_HMR_4539 [cytosol] + 1.1574e-05 prot_P61457 [extracellular] => H2O [cytosol] + O2-4a-cyclic-tetrahydrobiopterin [cytosol]. (No2), encoded by PCBD1.
- 4alpha-hydroxytetrahydrobiopterin => pmet_HMR_4540 in the nucleus. (arm), encoded by PCBD2 or PCBD1.
- 1.1574e-05 prot_Q9H0N5 [extracellular] + pmet_HMR_4540 [nucleus] => H2O [nucleus] + O2-4a-cyclic-tetrahydrobiopterin [nucleus]. (No1), encoded by PCBD2.
- O2-4a-cyclic-tetrahydrobiopterin => pmet_HMR_4542 in the nucleus. (arm), encoded by PCBD2 or PCBD1.
- 1.1574e-05 prot_Q9H0N5 [extracellular] + pmet_HMR_4542 [nucleus] => quinonoid dihydrobiopterin [nucleus]. (No1), encoded by PCBD2.
- quinonoid dihydrobiopterin => pmet_HMR_4542_REV in the nucleus. (reversible) (arm), encoded by PCBD2 or PCBD1.
- 1.1574e-05 prot_Q9H0N5 [extracellular] + pmet_HMR_4542_REV [nucleus] => O2-4a-cyclic-tetrahydrobiopterin [nucleus]. (reversible) (No1), encoded by PCBD2.
- H2O + O2-4a-cyclic-tetrahydrobiopterin => pmet_HMR_4540_REV in the nucleus. (reversible) (arm), encoded by PCBD2 or PCBD1.
- 1.1574e-05 prot_Q9H0N5 [extracellular] + pmet_HMR_4540_REV [nucleus] => 4alpha-hydroxytetrahydrobiopterin [nucleus]. (reversible) (No1), encoded by PCBD2.
- 4alpha-hydroxytetrahydrobiopterin => pmet_HMR_4544 in the nucleus. (arm), encoded by PCBD2 or PCBD1.
- 1.1574e-05 prot_Q9H0N5 [extracellular] + pmet_HMR_4544 [nucleus] => H2O [nucleus] + quinonoid dihydrobiopterin [nucleus]. (No1), encoded by PCBD2.
- H2O + quinonoid dihydrobiopterin => pmet_HMR_4544_REV in the nucleus. (reversible) (arm), encoded by PCBD2 or PCBD1.
- 1.1574e-05 prot_Q9H0N5 [extracellular] + pmet_HMR_4544_REV [nucleus] => 4alpha-hydroxytetrahydrobiopterin [nucleus]. (reversible) (No1), encoded by PCBD2.
- 1.1574e-05 prot_P61457 [extracellular] + pmet_HMR_4544_REV [nucleus] => 4alpha-hydroxytetrahydrobiopterin [nucleus]. (reversible) (No2), encoded by PCBD1.
- 1.1574e-05 prot_P61457 [extracellular] + pmet_HMR_4544 [nucleus] => H2O [nucleus] + quinonoid dihydrobiopterin [nucleus]. (No2), encoded by PCBD1.
- 1.1574e-05 prot_P61457 [extracellular] + pmet_HMR_4540_REV [nucleus] => 4alpha-hydroxytetrahydrobiopterin [nucleus]. (reversible) (No2), encoded by PCBD1.
- 1.1574e-05 prot_P61457 [extracellular] + pmet_HMR_4542_REV [nucleus] => O2-4a-cyclic-tetrahydrobiopterin [nucleus]. (reversible) (No2), encoded by PCBD1.
- 1.1574e-05 prot_P61457 [extracellular] + pmet_HMR_4542 [nucleus] => quinonoid dihydrobiopterin [nucleus]. (No2), encoded by PCBD1.
- 1.1574e-05 prot_P61457 [extracellular] + pmet_HMR_4540 [nucleus] => H2O [nucleus] + O2-4a-cyclic-tetrahydrobiopterin [nucleus]. (No2), encoded by PCBD1.